Organism: Pseudoduganella armeniaca. Proteins placed by automatic annotation (unreviewed entries).

Sub-pathway: N-formimidoyl-L-glutamate from L-histidine
Step 1 of 3: histidine ammonia-lyase (EC 4.3.1.3). Genes: hutH (C9I28_04915, A0A2R4C685)
  L-histidine = trans-urocanate + NH4(+) [RHEA:21232]
Step 2 of 3: urocanate hydratase (EC 4.2.1.49). Genes: hutU (C9I28_04910, A0A2R4C6A3)
  4-imidazolone-5-propanoate = trans-urocanate + H2O [RHEA:13101]
Step 3 of 3: imidazolonepropionase (EC 3.5.2.7). Genes: hutI (C9I28_04935, A0A2R4C698)
  4-imidazolone-5-propanoate + H2O = N-formimidoyl-L-glutamate [RHEA:23660]

Pathway: L-histidine degradation into L-glutamate (amino-acid degradation) in Pseudoduganella armeniaca.
